Pathway: ABC transporters - Leptotrichia shahii
KEGG pathway lsz02010
Organism: Leptotrichia shahii (Prokaryotes > Bacteria > Fusobacteriota > Leptotrichia)
Genes are placed on KEGG's reference pathway by orthology. The organism may not use every step.
Class: Environmental Information Processing > Membrane transport

Interactions and regulation (reference wiring, genes placed by orthology)
- Key: -> activation, -| inhibition, => induced expression, =| repressed expression, --- binding, -+- dissociation, ..> indirect effect, -/- lost interaction, ... state change.
- Sulfate/Thiosulfate is linked to the complex of JCM16776_1595 [cysA] + JCM16776_1588 [cysW] + JCM16776_1589 [cysU] (relation type not given)
- L-Glutamine is linked to the complex of glnQ + mltF (relation type not given)
- Orthophosphoric monoester is linked to the complex of JCM16776_0170 [phnC] + JCM16776_0168 [phnE]/JCM16776_0169 [phnE] + JCM16776_1882 [phnD] (relation type not given)
- Lipopolysaccharide is linked to JCM16776_1908 [wzm] (relation type not given)
- Lipoprotein is linked to the complex of JCM16776_1349 [lolD] + JCM16776_1350 [lolC_E_F] (relation type not given)
- L-Arginine/L-Lysine/L-Histidine is linked to the complex of JCM16776_0931 [artP]/JCM16776_0932 [artP] + JCM16776_0929 [artQ] + JCM16776_0930 [artR] (relation type not given)
- Lipopolysaccharide is linked to the complex of JCM16776_0428 [lptB] + JCM16776_0437 [lptG] + JCM16776_0436 [lptF] (relation type not given)
- Betaine/Choline/L-Proline is linked to the complex of JCM16776_0988 [opuA] + JCM16776_0989 [opuC] (relation type not given)
- L-Lysine is linked to the complex of JCM16776_0675 [lysY] + JCM16776_0674 [lysX1] (relation type not given)
- L-Valine/L-Leucine/L-Isoleucine is linked to the complex of JCM16776_0234 [livF] + livG + JCM16776_0232 [livM] + JCM16776_0231 [livH] + JCM16776_0229 [livK]/JCM16776_0230 [livK] (relation type not given)
- D-Methionine is linked to the complex of JCM16776_0885 [metN]/JCM16776_1240 [metN] + JCM16776_0886 [metI]/JCM16776_1241 [metI] + JCM16776_0887 [metQ]/JCM16776_0888 [metQ]/JCM16776_1242 [metQ] (relation type not given)
- Oligopeptide is linked to the complex of JCM16776_0018 [oppF] + JCM16776_0017 [oppD] + JCM16776_0016 [oppC] + JCM16776_0015 [oppB] + JCM16776_0019 [oppA] group (JCM16776_0019 [oppA], JCM16776_0020 [oppA], JCM16776_0021 [oppA], JCM16776_0022 [oppA], JCM16776_1364 [oppA]) (relation type not given)
- Nickel(2+) is linked to the complex of JCM16776_0640 [nikE] + JCM16776_0639 [nikD] + nikC + JCM16776_0637 [nikB] + nikA (relation type not given)
- Adenosine/Inosine/Uridine is linked to the complex of JCM16776_1387 [bmpA] + JCM16776_0592 [nupC] + JCM16776_0590 [nupA] + JCM16776_0591 [nupB] (relation type not given)
- Zinc cation is linked to the complex of JCM16776_0982 [znuC] + mntB + JCM16776_0983 [znuA] (relation type not given)
- Zinc cation/Manganese/Fe2+ is linked to the complex of JCM16776_1762 [troB] + JCM16776_1759 [troD]/JCM16776_1760 [troD] + JCM16776_1761 [troC] + JCM16776_1763 [troA] (relation type not given)
- Cobalt ion is linked to the complex of JCM16776_0039 [cbiQ] + JCM16776_0041 [cbiM] + JCM16776_0038 [cbiO] + JCM16776_0040 [cbiN] (relation type not given)
- Nickel is linked to the complex of JCM16776_0039 [cbiQ] + JCM16776_0041 [cbiM] + JCM16776_0038 [cbiO] (relation type not given)
- Biotin is linked to JCM16776_0833 [bioY]/JCM16776_1765 [bioY] (relation type not given)
- Biotin is linked to the complex of JCM16776_1274 [ecfT]/JCM16776_1636 [ecfT] + JCM16776_1635 [ecfA1] + JCM16776_0833 [bioY]/JCM16776_1765 [bioY] + JCM16776_1633 [ecfA2] (relation type not given)

Genes
- JCM16776_1590: sulfate ABC transporter substrate-bindingprotein [K23163]
- JCM16776_1589: sulfate ABC transporter permease [K02046]
- JCM16776_1588: sulfate ABC transporter permease [K02047]
- JCM16776_1595: sulfate ABC transporter ATPase [K02045; EC 7.3.2.3]
- JCM16776_0989: ABC transporter permease [K05845]
- JCM16776_0988: glycine/betaine ABC transporter ATP-binding protein [K05847; EC 7.6.2.9]
- JCM16776_1387: basic membrane lipoprotein [K07335]
- JCM16776_0591: inner-membrane translocator [K23535]
- JCM16776_0592: inner-membrane translocator [K23536]
- JCM16776_0590: ABC transporter [K23537]
- JCM16776_1882: lipoprotein [K02044]
- JCM16776_0168: binding-protein-dependent transport system inner membrane protein [K02042]
- JCM16776_0169: binding-protein-dependent transport system inner membrane protein [K02042]
- JCM16776_0170: phosphonate ABC transporter ATPase [K02041; EC 7.3.2.2]
- mltF (JCM16776_1529): membrane-bound lytic murein transglycosylase F [K10036, K10037]
- glnQ (JCM16776_1528): glutamine transport ATP-binding protein GlnQ [K10038; EC 7.4.2.1]
- JCM16776_0931: family 3 extracellular solute-binding protein [K23059]
- JCM16776_0932: family 3 extracellular solute-binding protein [K23059]
- JCM16776_0929: polar amino acid ABC transporter inner membrane protein [K17077]
- JCM16776_0930: methionine ABC transporter ATP-binding protein [K23060; EC 7.4.2.1]
- JCM16776_0674: polar amino acid ABC transporter inner membrane protein [K17073]
- JCM16776_0675: ABC transporter ATP-binding protein [K17076]
- JCM16776_0229: extracellular ligand-binding receptor [K01999]
- JCM16776_0230: extracellular ligand-binding receptor [K01999]
- JCM16776_0231: inner-membrane translocator [K01997]
- JCM16776_0232: inner-membrane translocator [K01998]
- livG (JCM16776_0233): branched-chain amino acid ABC transporter ATPase [K01995]
- JCM16776_0234: Fe(3+)-transporting ATPase [K01996]
- JCM16776_0887: membrane lipoprotein TpN32 [K02073]
- JCM16776_0888: NLPA lipoprotein [K02073]
- JCM16776_1242: NLPA lipoprotein [K02073]
- JCM16776_0886: binding-protein-dependent transport system innermembrane protein [K02072]
- JCM16776_1241: binding-protein-dependent transport system innermembrane protein [K02072]
- JCM16776_0885: ABC transporter [K02071]
- JCM16776_1240: ABC transporter [K02071]
- JCM16776_0019: family 5 extracellular solute-binding protein [K15580]
- JCM16776_0020: family 5 extracellular solute-binding protein [K15580]
- JCM16776_0021: family 5 extracellular solute-binding protein [K15580]
- JCM16776_0022: family 5 extracellular solute-binding protein [K15580]
- JCM16776_1364: ABC transporter, substrate-binding protein, family 5 [K15580]
- JCM16776_0015: alkaline phosphatase [K15581]
- JCM16776_0016: binding-protein-dependent transport system innermembrane protein [K15582]
- JCM16776_0017: oligopeptide/dipeptide ABC transporter ATPase [K15583]
- JCM16776_0018: ABC transporter [K10823]
- nikA (JCM16776_0636): nickel (Ni2+) ABC superfamily ATP binding cassette transporter binding protein [K15584]
- JCM16776_0637: binding-protein-dependent transport system innermembrane protein [K15585]
- nikC (JCM16776_0638): nickel (Ni2+) ABC superfamily ATP binding cassette transporter membrane protein [K15586]
- JCM16776_0639: oligopeptide ABC superfamily ATP binding cassette transporter ABC protein [K15587; EC 7.2.2.11]
- JCM16776_0640: ABC transporter, ATP-binding protein [K10824; EC 7.2.2.11]
- JCM16776_0983: periplasmic solute binding protein [K09815]
- mntB (JCM16776_0981): manganese transport system membrane protein MntB [K09816]
- JCM16776_0982: ABC transporter [K09817; EC 7.2.2.20]
- JCM16776_1763: periplasmic solute binding protein [K11707]
- JCM16776_1761: ABC transporter [K11708]
- JCM16776_1759: hypothetical protein [K11709]
- JCM16776_1760: ABC transporter [K11709]
- JCM16776_1762: ABC transporter [K11710; EC 7.2.2.5]
- JCM16776_0040: cobalt transporter CbiN [K02009]
- JCM16776_0041: cobalamin biosynthesis protein CbiM [K02007]
- JCM16776_0039: cobalt ABC transporter inner membrane protein [K02008]
- JCM16776_0038: cobalt ABC transporter ATPase [K02006]
- JCM16776_0833: BioY protein [K03523]
- JCM16776_1765: BioY protein [K03523]
- JCM16776_1274: cobalt transporter [K16785]
- JCM16776_1636: cobalt transporter [K16785]
- JCM16776_1635: ABC transporter [K16786; EC 7.-.-.-]
- JCM16776_1633: ABC transporter [K16787; EC 7.-.-.-]
- JCM16776_1908: hypothetical protein [K09690]
- JCM16776_1350: hypothetical protein [K09808]
- JCM16776_1349: ABC transporter [K09810; EC 7.6.2.-]
- JCM16776_0436: YjgP/YjgQ family permease [K07091]
- JCM16776_0437: YjgP/YjgQ family permease [K11720]
- JCM16776_0428: ABC transporter [K06861; EC 7.5.2.5]
- JCM16776_1079: ABC transporter [K14698; EC 7.-.-.-]
- JCM16776_1080: ABC transporter [K14699; EC 7.-.-.-]
- JCM16776_1023: ABC transporter [K18887]
- JCM16776_1022: ABC transporter [K18888]
- JCM16776_1157: ABC transporter [K19350]
